# Glycerophospholipid metabolism - Bombus vosnesenskii (yellow-faced bumblebee)
KEGG pathway bvk00564
Organism: Bombus vosnesenskii (yellow-faced bumblebee) (Eukaryotes > Animals > Insects > Hymenoptera)
Projected from a reference pathway through KEGG orthologs, so not all of it need apply to this organism.
Class: Metabolism > Lipid metabolism

## Phosphatidylcholine (PC) biosynthesis, choline => PC (module M00090, complete in this genome)
Step 1: Choline => Choline phosphate. ATP + Choline <=> ADP + Choline phosphate (R01021, EC 2.7.1.32). Catalysed by choline/ethanolamine kinase: 117239792.
Step 2: Choline phosphate => CDP-choline. CTP + Choline phosphate <=> Diphosphate + CDP-choline (R01890, EC 2.7.7.15). Catalysed by choline-phosphate cytidylyltransferase: 117239194.
Step 3: CDP-choline => Phosphatidylcholine. CDP-choline + 1,2-Diacyl-sn-glycerol <=> CMP + Phosphatidylcholine (R01321, EC 2.7.8.2). Catalysed by choline/ethanolamine phosphotransferase: bbc (117230468).

## Phosphatidylethanolamine (PE) biosynthesis, ethanolamine => PE (module M00092, complete in this genome)
Step 1: Ethanolamine => Ethanolamine phosphate. ATP + Ethanolamine <=> ADP + Ethanolamine phosphate (R01468, EC 2.7.1.82). Catalysed by ethanolamine kinase: eas (117233377); choline/ethanolamine kinase: 117239792.
Step 2: Ethanolamine phosphate => CDP-ethanolamine. CTP + Ethanolamine phosphate <=> Diphosphate + CDP-ethanolamine (R02038, EC 2.7.7.14). Catalysed by ethanolamine-phosphate cytidylyltransferase: Pect (117243302).
Step 3: CDP-ethanolamine => Phosphatidylethanolamine. CDP-ethanolamine + 1,2-Diacyl-sn-glycerol <=> CMP + Phosphatidylethanolamine (R02057, EC 2.7.8.1). Catalysed by ethanolaminephosphotransferase: 117242504; choline/ethanolamine phosphotransferase: bbc.

## Phosphatidylethanolamine (PE) biosynthesis, PA => PS => PE (module M00093, partly present)
Step 1: Phosphatidate => CDP-diacylglycerol. CTP + Phosphatidate <=> Diphosphate + CDP-diacylglycerol (R01799, EC 2.7.7.41). Catalysed by phosphatidate cytidylyltransferase: Cds (117234465).
Step 2: CDP-diacylglycerol => Phosphatidylserine. Reaction R01800. No gene is listed for this step.
Step 3: Phosphatidylserine => Phosphatidylethanolamine. Phosphatidylserine <=> Phosphatidylethanolamine + CO2 (R02055, EC 4.1.1.65). Catalysed by phosphatidylserine decarboxylase: Pisd (117241695).

## Further reactions
  Choline => Acetylcholine. Acetyl-CoA + Choline <=> CoA + Acetylcholine (R01023, EC 2.3.1.6). Catalysed by choline O-acetyltransferase: ChAT (117242175).
  Acetylcholine => Choline. Acetylcholine + H2O <=> Choline + Acetate (R01026, EC 3.1.1.7). Catalysed by acetylcholinesterase: 117237303, 117242449.
  Phosphatidylcholine => Phosphatidate. Phosphatidylcholine + H2O <=> Phosphatidate + Choline (R01310, EC 3.1.4.4). Catalysed by phospholipase D1/2: Pld (117240035); phospholipase D3/4: 117238488.
  Phosphatidate => 1,2-Diacyl-sn-glycerol. Phosphatidate + H2O <=> 1,2-Diacyl-sn-glycerol + Orthophosphate (R02239, EC 3.1.3.4). Catalysed by phospholipid phosphatase: wun (117231389), 117239555; phosphatidate phosphatase LPIN: Lpin (117234419); diacylglycerol diphosphate phosphatase / phosphatidate phosphatase: 117240201.
  1,2-Diacyl-sn-glycerol => Phosphatidate. ATP + 1,2-Diacyl-sn-glycerol <=> ADP + Phosphatidate (R02240, EC 2.7.1.107). Catalysed by diacylglycerol kinase (ATP): Dgkepsilon (117232233), rdgA (117233280), 117234792, Dgk (117235816), 117237152.
  Phosphatidylcholine => 1-Acyl-sn-glycero-3-phosphocholine. Phosphatidylcholine + H2O <=> 1-Acyl-sn-glycero-3-phosphocholine + Fatty acid (R01315, EC 3.1.1.4). Catalysed by secretory phospholipase A2: Pla2 (117231696), 117232812, 117232898, 117240887, GXIVsPLA2 (117241697); calcium-independent phospholipase A2: iPLA2-VIA (117231011).
  1-Acyl-sn-glycero-3-phosphocholine => Phosphatidylcholine. Acyl-CoA + 1-Acyl-sn-glycero-3-phosphocholine <=> CoA + Phosphatidylcholine (R01318, EC 2.3.1.23). Catalysed by lysophosphatidylcholine acyltransferase / lyso-PAF acetyltransferase: LPCAT (117235241); lysophospholipid acyltransferase 5: nes (117237451).
  1-Acyl-sn-glycero-3-phosphocholine => sn-Glycero-3-phosphocholine. 1-Acyl-sn-glycero-3-phosphocholine + H2O <=> sn-Glycero-3-phosphocholine + Fatty acid (R02746, EC 3.1.1.5). Catalysed by lysophospholipase III: 117236116; lysophospholipid hydrolase: sws (117243228).
  sn-Glycero-3-phosphocholine => sn-Glycerol 3-phosphate + Choline. sn-Glycero-3-phosphocholine + H2O <=> Choline + sn-Glycerol 3-phosphate (R01030, EC 3.1.4.2). Catalysed by glycerophosphocholine phosphodiesterase GPCPD1: 117237471.
  sn-Glycerol 3-phosphate <=> Glycerone phosphate. sn-Glycerol 3-phosphate + NAD+ <=> Glycerone phosphate + NADH + H+ (R00842, EC 1.1.1.8). Catalysed by glycerol-3-phosphate dehydrogenase (NAD+): Gpdh1 (117231866), 117231867.
  Glycerone phosphate => Acylglycerone phosphate. Acyl-CoA + Glycerone phosphate <=> CoA + Acylglycerone phosphate (R01013, EC 2.3.1.42). Catalysed by glyceronephosphate O-acyltransferase: Dhap-at (117238511).
  1-Acyl-sn-glycerol 3-phosphate => Phosphatidate. Phosphatidate + CoA <=> 1-Acyl-sn-glycerol 3-phosphate + Acyl-CoA (R02241, EC 2.3.1.51). Catalysed by lysophosphatidate acyltransferase: Agpat1 (117243647); lysocardiolipin and lysophospholipid acyltransferase: 117234306; lysophospholipid acyltransferase 1/2: oys (117233408); lysophosphatidic acid acyltransferase / lysophosphatidylinositol acyltransferase: 117232462.
  sn-Glycerol 3-phosphate <=> Glycerone phosphate. sn-Glycerol 3-phosphate + FAD <=> Glycerone phosphate + FADH2 (R00848, EC 1.1.5.3). Catalysed by glycerol-3-phosphate dehydrogenase: Gpo1 (117236450).
  sn-Glycerol 3-phosphate => 1-Acyl-sn-glycerol 3-phosphate. sn-Glycerol 3-phosphate + Acyl-CoA <=> 1-Acyl-sn-glycerol 3-phosphate + CoA (R00851, EC 2.3.1.15). Catalysed by glycerol-3-phosphate O-acyltransferase 1/2: mino (117240188); glycerol-3-phosphate O-acyltransferase 3/4: Gpat4 (117240151).
  Phosphatidylcholine => Phosphatidylserine. Phosphatidylcholine + L-Serine <=> Phosphatidylserine + Choline (R07377). Catalysed by phosphatidylserine synthase 1: l(3)77CDf (117233023).
  2-Acyl-sn-glycero-3-phosphocholine => sn-Glycero-3-phosphocholine. 2-Acyl-sn-glycero-3-phosphocholine + H2O <=> sn-Glycero-3-phosphocholine + Fatty acid (R02747, EC 3.1.1.5). Catalysed by lysophospholipase II: Apt1 (117234497); lysophospholipid hydrolase: sws.
  Phosphatidylethanolamine => Phosphatidate. Phosphatidylethanolamine + H2O <=> Ethanolamine + Phosphatidate (R02051, EC 3.1.4.4). Catalysed by phospholipase D1/2: Pld; phospholipase D3/4: 117238488.
  Phosphatidylethanolamine => Ethanolamine phosphate + 1,2-Diacyl-sn-glycerol. Phosphatidylethanolamine + H2O <=> 1,2-Diacyl-sn-glycerol + Ethanolamine phosphate (R02052, EC 3.1.4.62). Catalysed by sphingomyelin synthase / ceramide phosphoethanolamine synthase / phosphatidylethanolamine phospholipase C: 117240396; ceramide phosphoethanolamine synthase / phosphatidylethanolamine phospholipase C: SMSr (117237831).
  Ethanolamine phosphate => Acetaldehyde. Ethanolamine phosphate + H2O <=> Acetaldehyde + Ammonia + Orthophosphate (R00748, EC 4.2.3.2). Catalysed by ethanolamine-phosphate phospho-lyase: 117231929.
  Phosphatidylethanolamine => 1-Acyl-sn-glycero-3-phosphoethanolamine. Phosphatidylethanolamine + H2O <=> 1-Acyl-sn-glycero-3-phosphoethanolamine + Fatty acid (R02053, EC 3.1.1.4). Catalysed by secretory phospholipase A2: Pla2, 117232812, 117232898, 117240887, GXIVsPLA2; calcium-independent phospholipase A2: iPLA2-VIA.
  1-Acyl-sn-glycero-3-phosphoethanolamine => sn-Glycero-3-phosphoethanolamine. 1-Acyl-sn-glycero-3-phosphoethanolamine + H2O <=> Fatty acid + sn-Glycero-3-phosphoethanolamine (R03416, EC 3.1.1.5). Catalysed by lysophospholipid hydrolase: sws.
  sn-Glycero-3-phosphoethanolamine => Ethanolamine + sn-Glycerol 3-phosphate. sn-Glycero-3-phosphoethanolamine + H2O <=> Ethanolamine + sn-Glycerol 3-phosphate (R01470, EC 3.1.4.2). Catalysed by glycerophosphocholine phosphodiesterase GPCPD1: 117237471.
  1-Acyl-sn-glycero-3-phosphoethanolamine => Phosphatidylethanolamine. Phosphatidylethanolamine + CoA <=> 1-Acyl-sn-glycero-3-phosphoethanolamine + Acyl-CoA (R04480, EC 2.3.1.23). Catalysed by lysophospholipid acyltransferase 5: nes; lysophospholipid acyltransferase 1/2: oys.
  2-Acyl-sn-glycero-3-phosphoethanolamine => sn-Glycero-3-phosphoethanolamine. 2-Acyl-sn-glycero-3-phosphoethanolamine + H2O <=> Fatty acid + sn-Glycero-3-phosphoethanolamine (R03417, EC 3.1.1.5). Catalysed by lysophospholipase II: Apt1; lysophospholipid hydrolase: sws.
  CDP-diacylglycerol => Phosphatidylglycerophosphate. CDP-diacylglycerol + sn-Glycerol 3-phosphate <=> CMP + Phosphatidylglycerophosphate (R01801, EC 2.7.8.5). Catalysed by CDP-diacylglycerol---glycerol-3-phosphate 3-phosphatidyltransferase: PGS1 (117242870).
  CDP-diacylglycerol + Phosphatidylglycerol => Cardiolipin. Phosphatidylglycerol + CDP-diacylglycerol <=> Cardiolipin + CMP (R02030, EC 2.7.8.41). Catalysed by cardiolipin synthase (CMP-forming): CLS (117231052).
  Monolysocardiolipin => Cardiolipin. Acyl-CoA + Monolysocardiolipin <=> CoA + Cardiolipin (R09037, EC 2.3.1.-). Catalysed by monolysocardiolipin acyltransferase: Taz (117233805); lysocardiolipin and lysophospholipid acyltransferase: 117234306.
  CDP-diacylglycerol => 1-Phosphatidyl-D-myo-inositol. CDP-diacylglycerol + myo-Inositol <=> CMP + 1-Phosphatidyl-D-myo-inositol (R01802, EC 2.7.8.11). Catalysed by CDP-diacylglycerol--inositol 3-phosphatidyltransferase: Pis (117238751).
  1-Acylglycerophosphoinositol => 1-Phosphatidyl-D-myo-inositol. Acyl-CoA + 1-Acylglycerophosphoinositol <=> CoA + 1-Phosphatidyl-D-myo-inositol (R09034, EC 2.3.1.-). Catalysed by lysocardiolipin and lysophospholipid acyltransferase: 117234306; lysophospholipid acyltransferase 7: frj (117242960); lysophosphatidic acid acyltransferase / lysophosphatidylinositol acyltransferase: 117232462.
  1-Acyl-sn-glycero-3-phosphoserine => Phosphatidylserine. Acyl-CoA + 1-Acyl-sn-glycero-3-phosphoserine <=> CoA + Phosphatidylserine (R09035, EC 2.3.1.-). Catalysed by lysophospholipid acyltransferase 5: nes; lysophospholipid acyltransferase 1/2: oys.
  1-Acyl-sn-glycero-3-phosphoglycerol => Phosphatidylglycerol. Acyl-CoA + 1-Acyl-sn-glycero-3-phosphoglycerol <=> CoA + Phosphatidylglycerol (R09036, EC 2.3.1.-). Catalysed by lysophosphatidylcholine acyltransferase / lyso-PAF acetyltransferase: LPCAT; lysocardiolipin and lysophospholipid acyltransferase: 117234306; lysophosphatidylglycerol acyltransferase 1: 117232294.

## Modules complete in this genome
  Phosphatidylcholine (PC) biosynthesis, choline => PC (M00090)
  Phosphatidylethanolamine (PE) biosynthesis, ethanolamine => PE (M00092)
